Protein lipoylation via exogenous pathway in Aminivibrio pyruvatiphilus

Class: Protein modification. Proteins placed by automatic annotation (unreviewed entries).

Sub-pathway: protein N(6)-(lipoyl)lysine from lipoate
Step 1 of 2: lipoate--protein ligase (EC 6.3.1.20). Genes: C8D99_10323 (A0A4R8MAV9), C8D99_101102 (A0A4R8MLJ7)
  L-lysyl-[lipoyl-carrier protein] + (R)-lipoate + ATP = N(6)-[(R)-lipoyl]-L-lysyl-[lipoyl-carrier protein] + AMP + diphosphate + H(+) [RHEA:49288]
